Organism: Limosilactobacillus equigenerosi DSM 18793 = JCM 14505. Proteins placed by automatic annotation (unreviewed entries).

Sub-pathway: D-alanine from L-alanine
Step 1 of 1: alanine racemase (EC 5.1.1.1). Genes: FC21_GL001361 (A0A0R1UT43)
  L-alanine = D-alanine [RHEA:20249]

Pathway: D-alanine biosynthesis (amino-acid biosynthesis) in Limosilactobacillus equigenerosi DSM 18793 = JCM 14505.
